Subunit: PRKAA1
Organism: Homo sapiens

Predicted complexes listed under this subunit:
- PRKAA1, PRKAB1 [Havugimana2012]
- PRKAG1, PRKAA2, PRKAA1 [hu.MAP2]
- PRKAB2, PRKAG1, PRKAA2, PRKAA1, DCLRE1C, PRKAG2, PRKAB1 [hu.MAP2]
- PRKAB2, PRKAG1, PRKAA2, PRKAA1, RFESD, JAKMIP1, DCLRE1C, PRKAG3, PRKAG2, PRKAB1 [hu.MAP3]
- PRKAB2, ULK1, TIE1, PRKAG1, PRKAA2, TEK, PRKAA1, ULK2, PRKAG3, PRKAG2, PRKAB1 [Compleat, NetworkBlast]
- ACACB, PRKAB2, ULK1, PRKAG1, PRKAA2, GFPT1, PRKAA1, ULK2, PRKAG3, PRKAG2, PRKAB1 [Compleat, NetworkBlast]
- PRKAB2, ULK1, CENPF, PRKAG1, PRKAA2, CENPE, PRKAA1, ULK2, PRKAG3, PRKAG2, PRKAB1 [Compleat, NetworkBlast]
- EPHB6, PRKAB2, ULK1, PRKAG1, PRKAA2, EPHB1, PRKAA1, ULK2, PRKAG3, PRKAG2, PRKAB1 [Compleat, NetworkBlast]
- PRKAB2, ULK1, GLRX3, PRKAG1, PRKAA2, PRKAA1, CIAPIN1, ULK2, PRKAG3, PRKAG2, CAMK2A, PRKAB1 [Compleat, NetworkBlast]
- AMP-activated protein kinase complex: PRKAB2, PRKAG1, PRKAA2, PRKAA1, PRKAG2, PRKAB1 [Compleat, hu.MAP, hu.MAP2; PMID 15877279, 17851531]